# Enzyme classification > EC_2 transferases

Organism: Malus domestica
Source: MapMan bin assignment (PLAZA 5.0)

Enzyme classification > EC_2 transferases > EC_2.1 transferase transferring one-carbon group (110):
- MD00G1100700
- MD00G1215000
- MD01G1048000
- MD01G1048300
- MD01G1048400
- MD01G1051800
- MD01G1051900
- MD01G1089500
- MD01G1089600
- MD01G1089800
- MD01G1090400
- MD01G1090500
- MD01G1090800
- MD01G1149300
- MD01G1164900
- MD01G1165000
- MD01G1219000
- MD01G1229000
- MD02G1073300
- MD02G1230800
- MD02G1312100
- MD02G1312500
- MD03G1258900
- MD04G1052400
- MD04G1141100
- MD05G1007900
- MD05G1127600
- MD05G1127900
- MD05G1128000
- MD05G1128100
- MD05G1308600
- MD05G1308800
- MD06G1223300
- MD06G1223500
- MD06G1223600
- MD06G1223700
- MD06G1223800
- MD06G1224000
- MD06G1224100
- MD06G1227300
- MD07G1058000
- MD07G1058100
- MD07G1161000
- MD07G1161100
- MD07G1209500
- MD07G1209700
- MD07G1209800
- MD07G1232400
- MD07G1300000
- MD07G1300300
- MD07G1301000
- MD07G1301100
- MD08G1027100
- MD08G1027300
- MD08G1088100
- MD09G1002600
- MD09G1089200
- MD09G1089800
- MD09G1090200
- MD09G1253900
- MD09G1254000
- MD09G1254100
- MD09G1254200
- MD09G1254300
- MD10G1005200
- MD10G1005900
- MD10G1029900
- MD10G1030000
- MD10G1030200
- MD10G1071000
- MD10G1071200
- MD10G1071400
- MD10G1071500
- MD10G1131300
- MD10G1257600
- MD11G1279700
- MD12G1084900
- MD13G1007200
- MD13G1019200
- MD13G1130100
- MD14G1097900
- MD14G1101300
- MD14G1140100
- MD14G1140300
- MD14G1140600
- MD14G1140900
- MD14G1141100
- MD14G1232400
- MD14G1232600
- MD14G1232700
- MD14G1232800
- MD14G1232900
- MD14G1233000
- MD15G1072900
- MD15G1116500
- MD15G1116600
- MD15G1255300
- MD15G1256500
- MD15G1409200
- MD15G1409700
- MD16G1016900
- MD16G1017100
- MD16G1118200
- MD16G1119300
- MD16G1130300
- MD17G1006800
- MD17G1079200
- MD17G1079300
- MD17G1079400
- MD17G1118300

Enzyme classification > EC_2 transferases > EC_2.2 transferase transferring aldehyde or ketonic group (1):
MD06G1067000

Enzyme classification > EC_2 transferases > EC_2.3 acyltransferase (121):
- MD00G1132100
- MD00G1201900
- MD00G1202100
- MD02G1013900
- MD02G1014800
- MD02G1015000
- MD02G1015200
- MD02G1042700
- MD02G1146100
- MD02G1175500
- MD02G1218400
- MD02G1273000
- MD03G1080200
- MD03G1110800
- MD03G1116500
- MD04G1005900
- MD04G1032000
- MD04G1050800
- MD04G1167400
- MD04G1188000
- MD04G1188300
- MD04G1188400
- MD05G1155100
- MD05G1218200
- MD05G1218500
- MD05G1218600
- MD05G1218900
- MD05G1219000
- MD06G1016200
- MD06G1016500
- MD06G1017700
- MD06G1018100
- MD06G1018400
- MD06G1018700
- MD06G1019000
- MD06G1019300
- MD06G1019800
- MD06G1020400
- MD06G1020700
- MD06G1020800
- MD06G1020900
- MD07G1008000
- MD07G1048300
- MD07G1095200
- MD07G1095500
- MD07G1095700
- MD08G1026100
- MD08G1096500
- MD08G1096600
- MD08G1116200
- MD08G1137000
- MD08G1141600
- MD09G1060700
- MD09G1062300
- MD09G1067500
- MD09G1068000
- MD09G1068100
- MD09G1080400
- MD09G1080500
- MD09G1097600
- MD09G1169600
- MD09G1230000
- MD09G1262100
- MD09G1267700
- MD10G1047200
- MD10G1161400
- MD10G1199300
- MD10G1199500
- MD10G1199600
- MD10G1199700
- MD10G1200300
- MD10G1201000
- MD11G1011200
- MD11G1116900
- MD11G1117000
- MD11G1275900
- MD12G1038300
- MD12G1039400
- MD12G1238900
- MD13G1108900
- MD13G1109000
- MD13G1109100
- MD13G1109300
- MD13G1109400
- MD13G1109500
- MD13G1110500
- MD13G1114400
- MD13G1114800
- MD14G1011700
- MD14G1015400
- MD14G1082000
- MD14G1155800
- MD14G1160900
- MD14G1161700
- MD15G1001600
- MD15G1002200
- MD15G1022800
- MD15G1079200
- MD15G1079300
- MD15G1132100
- MD15G1181300
- MD15G1286000
- MD15G1286200
- MD16G1108700
- MD16G1108800
- MD16G1109100
- MD16G1109400
- MD16G1110500
- MD16G1110600
- MD16G1110700
- MD17G1056000
- MD17G1056100
- MD17G1060500
- MD17G1060600
- MD17G1060800
- MD17G1061000
- MD17G1071300
- MD17G1071400
- MD17G1157300
- MD17G1157600
- MD17G1197100

Enzyme classification > EC_2 transferases > EC_2.4 glycosyltransferase (279):
MD01G1046800, MD16G1016800, MD10G1111200, MD01G1142700, MD02G1248500, MD04G1033500, MD17G1035900, MD09G1135900, MD00G1171800, MD01G1068500, MD17G1126400, MD13G1016500, MD11G1021900, MD06G1146400, MD12G1164200, MD17G1125700, MD15G1192200, MD16G1145200, MD10G1111300, MD08G1218900, MD12G1114100, MD11G1061900, MD00G1052900, MD01G1210700, MD02G1248300,
MD07G1146800, MD11G1245400, MD05G1173300, MD09G1152400, MD03G1082200, MD02G1083800, MD00G1180100, MD17G1124800, MD05G1317900, MD15G1305500, MD09G1065300, MD00G1121300, MD16G1089800, MD13G1089600, MD05G1106600, MD11G1090200, MD08G1185500, MD17G1127800, MD03G1081900, MD00G1008700, MD08G1185000, MD03G1082100, MD00G1108400, MD13G1268400, MD09G1136200,
MD11G1062800, MD17G1036100, MD02G1153300, MD17G1125900, MD00G1121500, MD03G1245700, MD01G1068800, MD15G1371800, MD17G1145300, MD04G1029200, MD01G1142600, MD02G1153500, MD17G1125400, MD15G1357700, MD04G1149800, MD13G1237300, MD09G1152600, MD03G1082400, MD04G1140900, MD07G1208800, MD12G1104200, MD05G1085400, MD09G1142000, MD02G1153700, MD04G1029700,
MD07G1067700, MD07G1209200, MD17G1126800, MD03G1245400, MD05G1246700, MD09G1136100, MD10G1110800, MD09G1064800, MD09G1141300, MD15G1211400, MD00G1053100, MD02G1179400, MD12G1163900, MD17G1036200, MD10G1275100, MD01G1143200, MD05G1308000, MD06G1027300, MD10G1112700, MD04G1019500, MD09G1136300, MD04G1141400, MD00G1055100, MD06G1014000, MD17G1055500,
MD02G1248100, MD04G1019400, MD11G1062400, MD17G1140100, MD09G1141700, MD17G1125800, MD02G1153100, MD16G1231100, MD08G1185600, MD15G1310300, MD01G1143900, MD09G1152500, MD10G1215400, MD05G1085700, MD01G1029200, MD16G1086300, MD04G1020100, MD01G1033200, MD16G1091200, MD04G1141300, MD03G1093100, MD05G1173600, MD13G1268000, MD05G1307900, MD02G1083100,
MD11G1090500, MD04G1019600, MD11G1076800, MD11G1256100, MD10G1216100, MD09G1064700, MD09G1137500, MD00G1075200, MD12G1156200, MD10G1098500, MD01G1143600, MD09G1102600, MD05G1251700, MD03G1082500, MD08G1219100, MD07G1209400, MD09G1150100, MD09G1142500, MD07G1280800, MD12G1104300, MD17G1125000, MD07G1068000, MD06G1037500, MD10G1315100, MD07G1208300,
MD06G1103600, MD01G1004000, MD02G1153200, MD01G1041000, MD09G1141100, MD04G1019300, MD10G1287100, MD15G1106200, MD15G1303500, MD17G1036600, MD05G1307800, MD03G1126200, MD17G1058400, MD11G1062500, MD17G1129500, MD17G1036700, MD17G1126900, MD17G1126700, MD12G1114200, MD16G1054600, MD01G1144100, MD11G1019200, MD02G1083600, MD03G1059700, MD16G1267300,
MD00G1053000, MD09G1064900, MD09G1284800, MD14G1122500, MD11G1062000, MD17G1089900, MD15G1407600, MD04G1149400, MD10G1287000, MD07G1007500, MD10G1101200, MD01G1143100, MD11G1062300, MD00G1112100, MD11G1245700, MD07G1067600, MD12G1114000, MD03G1235400, MD01G1033000, MD11G1061800, MD01G1210600, MD09G1136000, MD15G1407300, MD05G1091500, MD10G1111100,
MD11G1062100, MD16G1086200, MD06G1103300, MD02G1083300, MD04G1140700, MD11G1062600, MD13G1225900, MD04G1033400, MD16G1231000, MD04G1019700, MD17G1140000, MD05G1085600, MD09G1140700, MD16G1278900, MD10G1115800, MD09G1143400, MD17G1124900, MD09G1141500, MD01G1143400, MD13G1268900, MD11G1022200, MD07G1209000, MD04G1033600, MD16G1267200, MD13G1226000,
MD09G1141800, MD06G1103400, MD17G1126300, MD01G1142800, MD10G1232500, MD17G1124400, MD01G1148700, MD08G1185700, MD05G1173400, MD02G1192600, MD17G1139900, MD11G1246000, MD03G1125900, MD17G1058300, MD09G1234800, MD11G1062700, MD09G1065400, MD12G1104800, MD08G1185400, MD02G1248200, MD15G1370900, MD09G1065000, MD04G1140800, MD02G1057800, MD14G1183700,
MD07G1281000, MD07G1208400, MD02G1084000, MD17G1129700, MD09G1142300, MD10G1111000, MD15G1267300, MD17G1058100, MD09G1152700, MD13G1134600, MD02G1153000, MD11G1076200, MD13G1080500, MD15G1410400, MD11G1256300, MD16G1014000, MD04G1030200, MD11G1076600, MD07G1210300, MD09G1141200, MD06G1103500, MD17G1058200, MD06G1200500, MD09G1142800, MD08G1200700,
MD01G1077200, MD03G1019100, MD11G1062200, MD01G1143000

Enzyme classification > EC_2 transferases > EC_2.5 transferase transferring alkyl or aryl group, other than methyl group (19):
MD01G1033700 MD03G1240200 MD04G1218200 MD01G1065600 MD04G1218500 MD00G1088500 MD01G1033900 MD03G1136100 MD06G1177500 MD12G1235500 MD14G1183600 MD06G1046700 MD12G1013800 MD07G1292400 MD01G1221200 MD11G1259500 MD04G1218300 MD14G1011300 MD07G1135000

Enzyme classification > EC_2 transferases > EC_2.6 transferase transferring nitrogenous group (4):
- MD01G1021300
- MD01G1021400
- MD02G1161500
- MD04G1173900

Enzyme classification > EC_2 transferases > EC_2.7 transferase transferring phosphorus-containing group (598):
MD04G1238400, MD11G1025600, MD13G1129700, MD16G1038700, MD09G1001900, MD02G1249300, MD15G1365700, MD08G1239700, MD06G1116500, MD01G1059700, MD10G1206700, MD10G1177600, MD05G1010000, MD03G1019500, MD01G1040600, MD00G1214300, MD13G1018200, MD17G1180200, MD16G1039300, MD17G1108200, MD09G1100900, MD00G1183100, MD03G1280900, MD04G1180000, MD14G1094200,
MD08G1054000, MD08G1087500, MD01G1059600, MD13G1203800, MD12G1122200, MD05G1217100, MD02G1234800, MD00G1049600, MD10G1207900, MD12G1169700, MD05G1190600, MD15G1437200, MD06G1104800, MD04G1150800, MD08G1212600, MD07G1066400, MD07G1014000, MD16G1037900, MD00G1091400, MD02G1250000, MD17G1088100, MD07G1183800, MD05G1330400, MD11G1268600, MD11G1024500,
MD15G1053200, MD07G1219200, MD11G1026700, MD15G1237900, MD08G1140100, MD00G1103000, MD15G1186100, MD05G1337300, MD01G1233600, MD15G1269700, MD07G1218900, MD15G1307000, MD02G1011400, MD07G1120400, MD05G1231500, MD13G1038200, MD12G1076900, MD15G1381000, MD15G1045200, MD13G1138200, MD02G1235600, MD10G1207000, MD03G1180600, MD05G1226800, MD12G1047500,
MD09G1198600, MD01G1006900, MD13G1036700, MD01G1151500, MD04G1059600, MD17G1091900, MD12G1124900, MD01G1066300, MD02G1245800, MD08G1095300, MD10G1313000, MD05G1329900, MD02G1274600, MD08G1139900, MD17G1238400, MD03G1021800, MD16G1227900, MD06G1052900, MD05G1298400, MD12G1106300, MD07G1084000, MD00G1087100, MD02G1291600, MD10G1168200, MD10G1308300,
MD07G1034700, MD08G1053600, MD00G1186000, MD02G1246100, MD03G1137900, MD11G1025200, MD14G1182800, MD05G1324900, MD04G1006600, MD06G1171100, MD06G1218800, MD02G1253800, MD10G1277600, MD05G1330700, MD03G1233200, MD13G1076200, MD16G1067500, MD14G1034300, MD15G1156200, MD15G1156900, MD08G1148800, MD01G1134700, MD02G1291800, MD13G1037900, MD17G1179300,
MD02G1247600, MD17G1167500, MD08G1192400, MD12G1130700, MD01G1121800, MD12G1080000, MD11G1233300, MD02G1247400, MD09G1045400, MD15G1311200, MD13G1096400, MD01G1112100, MD01G1018200, MD10G1307600, MD13G1038000, MD08G1069900, MD03G1019800, MD08G1007800, MD06G1116300, MD12G1251400, MD04G1233200, MD15G1076100, MD12G1152000, MD09G1060000, MD16G1194900,
MD02G1247200, MD09G1100000, MD10G1109400, MD04G1039900, MD02G1273700, MD03G1180700, MD07G1090100, MD02G1307500, MD02G1228700, MD10G1197200, MD08G1175100, MD01G1127000, MD11G1104000, MD16G1212100, MD16G1067600, MD11G1205400, MD05G1217400, MD02G1224200, MD03G1022000, MD02G1071600, MD04G1177400, MD02G1097900, MD02G1251000, MD12G1096900, MD11G1101300,
MD05G1128600, MD03G1020300, MD14G1227800, MD02G1047300, MD02G1224800, MD07G1025000, MD05G1054300, MD04G1238300, MD02G1223600, MD10G1109300, MD04G1157700, MD12G1003100, MD05G1270700, MD05G1031700, MD14G1167300, MD17G1131900, MD02G1246300, MD09G1100400, MD00G1203200, MD13G1250900, MD16G1038600, MD00G1050800, MD12G1251000, MD07G1305700, MD07G1070500,
MD05G1298100, MD01G1112000, MD04G1166400, MD00G1062600, MD17G1249500, MD17G1006100, MD16G1022500, MD03G1186100, MD13G1090700, MD05G1227200, MD05G1295100, MD05G1332200, MD11G1034200, MD12G1097300, MD09G1153700, MD10G1214200, MD04G1098900, MD07G1138000, MD00G1151200, MD15G1270600, MD10G1049600, MD05G1270300, MD01G1096700, MD06G1218300, MD05G1191500,
MD11G1026400, MD06G1115300, MD16G1038800, MD14G1013800, MD11G1067200, MD02G1107100, MD01G1132000, MD10G1207500, MD07G1154100, MD17G1141800, MD12G1033500, MD01G1150000, MD11G1024800, MD04G1059500, MD05G1331900, MD17G1088000, MD17G1237800, MD05G1211500, MD06G1218600, MD00G1155100, MD08G1140300, MD02G1234300, MD05G1139100, MD01G1150900, MD09G1096200,
MD03G1247100, MD02G1234900, MD02G1249800, MD04G1237900, MD12G1256200, MD07G1138100, MD16G1220300, MD02G1077500, MD07G1071300, MD14G1240900, MD10G1249100, MD03G1180900, MD10G1181800, MD01G1234700, MD09G1026300, MD12G1250800, MD04G1236100, MD09G1281900, MD02G1244000, MD04G1156000, MD08G1063100, MD02G1269800, MD17G1266000, MD16G1038000, MD12G1015800,
MD03G1109400, MD00G1123900, MD02G1223700, MD03G1186000, MD05G1105000, MD13G1143700, MD14G1247600, MD11G1027300, MD05G1227500, MD15G1058800, MD00G1010600, MD10G1144700, MD01G1057800, MD10G1019900, MD10G1052700, MD00G1124500, MD11G1103600, MD08G1229900, MD06G1044400, MD03G1234200, MD09G1153300, MD17G1056900, MD06G1028600, MD11G1021400, MD09G1199600,
MD02G1250600, MD02G1069800, MD05G1105300, MD01G1043400, MD02G1246800, MD01G1150200, MD02G1252600, MD06G1136000, MD07G1014400, MD10G1206800, MD04G1063400, MD08G1054600, MD15G1391100, MD07G1307300, MD10G1277400, MD07G1070800, MD16G1175200, MD11G1001600, MD17G1249800, MD11G1024700, MD08G1217400, MD02G1318100, MD15G1367500, MD13G1119300, MD15G1431200,
MD02G1252900, MD05G1218000, MD11G1103400, MD06G1234200, MD10G1296800, MD05G1031900, MD11G1248000, MD04G1166300, MD01G1170600, MD02G1274500, MD06G1045400, MD05G1340100, MD07G1154000, MD15G1036200, MD05G1328500, MD04G1006800, MD04G1137200, MD11G1021300, MD01G1132300, MD02G1246600, MD01G1121700, MD17G1090300, MD12G1134500, MD00G1009600, MD13G1201100,
MD15G1391000, MD09G1266700, MD02G1071800, MD17G1238000, MD10G1008700, MD01G1131900, MD10G1177900, MD10G1019500, MD02G1253600, MD09G1199100, MD12G1146400, MD17G1249300, MD05G1226400, MD17G1165300, MD02G1250400, MD03G1063500, MD09G1153100, MD07G1255300, MD17G1248100, MD14G1068400, MD09G1094900, MD02G1059700, MD04G1158600, MD12G1251100, MD14G1034600,
MD09G1199300, MD03G1234500, MD14G1034900, MD04G1158000, MD11G1021100, MD01G1151300, MD02G1047600, MD12G1151400, MD05G1226700, MD07G1071000, MD07G1090900, MD05G1191200, MD05G1227600, MD02G1249500, MD15G1404900, MD13G1021200, MD16G1200600, MD02G1156400, MD12G1251600, MD14G1065700, MD05G1337000, MD09G1094800, MD11G1026200, MD03G1049600, MD05G1227000,
MD02G1299900, MD02G1250800, MD01G1096100, MD02G1047500, MD11G1070300, MD11G1140400, MD03G1180800, MD14G1034800, MD02G1077300, MD12G1135800, MD10G1313400, MD11G1217500, MD08G1179000, MD07G1072900, MD17G1131600, MD02G1011200, MD10G1308400, MD03G1025600, MD14G1035200, MD02G1252000, MD00G1100000, MD06G1055500, MD05G1226300, MD07G1184200, MD04G1238200,
MD01G1111900, MD11G1095000, MD12G1250700, MD10G1312500, MD14G1206900, MD06G1217600, MD02G1254300, MD09G1188200, MD06G1000500, MD08G1035900, MD05G1075800, MD17G1158500, MD04G1211500, MD12G1164400, MD12G1073100, MD17G1219600, MD09G1275000, MD16G1130000, MD10G1178200, MD01G1151700, MD05G1337900, MD15G1018900, MD17G1084200, MD16G1175000, MD12G1134700,
MD00G1044100, MD07G1070200, MD01G1150800, MD07G1073000, MD00G1062800, MD08G1069800, MD00G1053900, MD03G1182800, MD13G1250700, MD04G1157400, MD15G1402200, MD06G1045200, MD02G1167200, MD05G1332900, MD16G1241900, MD12G1251700, MD11G1024900, MD05G1190200, MD09G1165900, MD03G1020200, MD15G1156700, MD12G1002200, MD03G1063700, MD02G1267200, MD02G1235400,
MD12G1251200, MD15G1156300, MD05G1077200, MD10G1214600, MD01G1097000, MD16G1234200, MD07G1089500, MD02G1247100, MD05G1294500, MD10G1242900, MD07G1069800, MD02G1273500, MD02G1101300, MD02G1253400, MD11G1101900, MD12G1256400, MD12G1255100, MD07G1084900, MD10G1109800, MD13G1120500, MD17G1006200, MD07G1088900, MD07G1035000, MD11G1159500, MD16G1175100,
MD17G1141900, MD11G1026600, MD12G1147000, MD17G1239200, MD14G1207000, MD05G1232700, MD05G1227300, MD13G1260200, MD15G1325700, MD16G1015000, MD17G1140300, MD05G1014800, MD10G1312900, MD11G1268100, MD11G1191600, MD11G1160000, MD11G1253600, MD11G1030700, MD11G1106100, MD03G1233000, MD17G1161800, MD15G1314700, MD16G1015600, MD09G1229900, MD06G1136300,
MD11G1033700, MD16G1202600, MD01G1098200, MD02G1036400, MD07G1070400, MD11G1025500, MD12G1060500, MD12G1128500, MD05G1330100, MD09G1138600, MD00G1149400, MD16G1076400, MD07G1070700, MD05G1294700, MD03G1234600, MD10G1307400, MD12G1256500, MD02G1249400, MD02G1022000, MD10G1208000, MD05G1232800, MD07G1014100, MD01G1208500, MD15G1157000, MD05G1227400,
MD11G1026500, MD00G1124200, MD05G1020600, MD02G1245600, MD05G1032400, MD02G1123900, MD02G1274000, MD05G1327800, MD16G1205900, MD12G1119500, MD12G1256100, MD01G1109700, MD11G1105100, MD17G1223800, MD10G1334300, MD05G1332800, MD15G1239500, MD04G1233100, MD13G1103900, MD04G1008600, MD10G1210600, MD05G1333100, MD15G1176600, MD05G1031800, MD10G1109500,
MD03G1189200, MD11G1065600, MD08G1054200, MD10G1333300, MD07G1166000, MD12G1135200, MD02G1251800, MD07G1307900, MD00G1151100, MD01G1134900, MD05G1316300, MD15G1270800, MD00G1170400, MD13G1236800, MD12G1122300, MD13G1249900, MD16G1039400, MD05G1226600, MD02G1234400, MD09G1289800, MD13G1223400, MD12G1164500, MD09G1060100

Enzyme classification > EC_2 transferases > EC_2.8 transferase transferring sulfur-containing group (17):
- MD16G1055600
- MD16G1005000
- MD06G1205100
- MD12G1087800
- MD06G1149500
- MD06G1148400
- MD06G1151400
- MD06G1205000
- MD06G1149300
- MD06G1205200
- MD06G1148200
- MD13G1000600
- MD00G1152400
- MD06G1149400
- MD16G1055700
- MD06G1148000
- MD14G1216100

Identifier: 50.2
Parent bin: Enzyme classification
Child terms with annotated genes: Enzyme classification > EC_2 transferases > EC_2.1 transferase transferring one-carbon group (110); Enzyme classification > EC_2 transferases > EC_2.2 transferase transferring aldehyde or ketonic group (1); Enzyme classification > EC_2 transferases > EC_2.3 acyltransferase (121); Enzyme classification > EC_2 transferases > EC_2.4 glycosyltransferase (279); Enzyme classification > EC_2 transferases > EC_2.5 transferase transferring alkyl or aryl group, other than methyl group (19); Enzyme classification > EC_2 transferases > EC_2.6 transferase transferring nitrogenous group (4); Enzyme classification > EC_2 transferases > EC_2.7 transferase transferring phosphorus-containing group (598); Enzyme classification > EC_2 transferases > EC_2.8 transferase transferring sulfur-containing group (17)
